EMBL GEMs Thermomonospora curvata DSM 43183, a genome-scale metabolic model of Thermomonospora curvata DSM 43183: subsystems with one or two reactions
The model file names no subsystems; reactions are grouped by the subsystem or pathway that their identifiers have in BiGG, VMH, KEGG or MetaCyc, so a group may be only a fragment of its pathway.

- 2-Oxoglutarate + H+ + Isochorismate → 2-Succinyl-6-hydroxy-2,4-cyclohexadiene-1-carboxylate + CO2 + Pyruvate in the cytosol. 2 succinyl 6 hydroxy 2 4 cyclohexadiene 1 carboxylate synthase (EC 2.2.1.9, 2.5.1.64, 4.1.1.71), encoded by WP_012852749.1.
Subsystem: Ubiquinone and other terpenoid-quinone biosynthesis

- (R)-3-Hydroxydodecanoyl-[acyl-carrier protein] + CoA ⇌ Acyl carrier protein + (R)-3-Hydroxydodecanoyl-CoA in the cytosol. 3 Hydroxyacyl ACPCoA Transacylase, no gene assigned.
- 3-Oxododecanoyl-CoA + H+ + NADPH ⇌ NADP+ + (R)-3-Hydroxydodecanoyl-CoA in the cytosol. R  Hydroxyacyl CoANADP oxidoreductase, encoded by WP_012853122.1.
Subsystem: PHAs Metabolism

- CoA + 3-Oxoadipyl-CoA → Acetyl-CoA + Succinyl-CoA in the cytosol. 3-oxoadipyl-CoA thiolase (EC 2.3.1.174), encoded by WP_012851835.1 or WP_012852217.1.
Subsystem: Benzoate degradation

- N-Acetyl-D-glucosamine 6-phosphate ⇌ N-Acetyl-D-glucosamine 1-phosphate in the cytosol. Phosphoacetylglucosamine mutase (EC 5.4.2.3), encoded by WP_083789914.1.
Subsystem: Aminosugars metabolism

- (S)-2-Acetolactate + H+ → CO2 + R Acetoin in the cytosol. Acetolactate decarboxylase (EC 4.1.1.5), no gene assigned.
Subsystem: Carbohydrate Metabolism

- ATP + Deoxycytidine → ADP + DCMP + H+ in the cytosol. Deoxycytidine kinase (EC 2.7.1.145, 2.7.1.213, 2.7.1.74), no gene assigned.
Subsystem: Nucleotides and nucleic acids

- DAMP + DATP ⇌ 2 DADP in the cytosol. Adenylate kinase (d form), encoded by WP_012854610.1.
- ATP + H+ + Sulfate → Adenosine 5'-phosphosulfate + Diphosphate in the cytosol. Sulfate adenylyltransferase (EC 2.7.7.4), encoded by WP_012851373.1 and WP_012851374.1.
Subsystem: Nucleotides

- Adenosine + GTP → AMP + GDP + H+ in the cytosol. Adenosine kinase, encoded by WP_012853407.1.
- Adenosine + DGTP → AMP + DGDP + H+ in the cytosol. Adenosine kinase, encoded by WP_012853407.1.
Subsystem: Purine synthesis

- Acetamide [extracellular space] ⇌ Acetamide [cytosol]. Acetamide transport, extracellular, no gene assigned.
Subsystem: Transport of unknown mechanism

- 5-amino-1-(5-phospho-D-ribosyl)imidazole + H2O → 4-Amino-5-hydroxymethyl-2-methylpyrimidine + Glycolaldehyde + 0.5 O2 + Phosphate in the cytosol. 4 amino 5 hydroxymethyl 2 methylpyrimidine synthetase, encoded by WP_012852787.1.
Subsystem: Coenzymes and prosthetic groups

- 5-amino-1-(5-phospho-D-ribosyl)imidazole + CO2 ⇌ 5-amino-1-(5-phospho-D-ribosyl)imidazole-4-carboxylate + H+ in the cytosol. Phosphoribosylaminoimidazole carboxylase (EC 4.1.1.21), encoded by (WP_012854376.1 and WP_083789909.1) or (WP_012854429.1 and WP_083789909.1).
Subsystem: IMP Biosynthesis

- D-Glyceraldehyde + H+ + NADPH → Glycerol + NADP+ in the cytosol. Alcohol dehydrogenase  glycerol  NADP (EC 1.1.1.72), encoded by WP_012850425.1 or WP_012852631.1.
- D-Glyceraldehyde + H2O + NAD+ → (R)-Glycerate + 2 H+ + NADH in the cytosol. D-Glyceraldehyde dehydrogenase (EC 1.2.1.3), encoded by WP_041440841.1.
Subsystem: Glycerolipid metabolism

- 2-Demethylmenaquinone 8 + S-Adenosyl-L-methionine + H+ → S-Adenosyl-L-homocysteine + Menaquinol 8 in the cytosol. S-adenosylmethione:2-demthylmenaquinone methyltransferase (menaquinone 8), encoded by WP_012854731.1.
Subsystem: Ubiquinone Biosynthesis

- 199 H2O + Amylose (n=300 repeat units, alpha-1,4-glc) → 100 D-Glucose + 100 Maltose in the extracellular space. Amylose hydrolysis by alpha-1,4-amylase, encoded by WP_012853902.1.
Subsystem: Starch metabolism

- Betaine aldehyde + H2O + NADP+ → Glycine betaine + 2 H+ + NADPH in the cytosol. Betaine-aldehyde dehydrogenase (EC 1.2.1.8), encoded by WP_012851226.1.
Subsystem: Alternate Carbon and Nitrogen source, Amines and Polyamines Metabolism

- CTP + H+ + H2O → Ammonium + UTP in the cytosol. DCTP deaminase (EC 3.5.4.13), encoded by WP_012850633.1.
- ITP + Uridine → H+ + IDP + UMP in the cytosol. Uridine kinase (ITP:Uridine) (EC 2.7.1.48), no gene assigned.
Subsystem: Pyrimidine metabolism

- ATP + Deoxyguanosine → ADP + DGMP + H+ in the cytosol. Deoxyguanosine kinase (EC 2.7.1.113, 2.7.1.145, 2.7.1.74), no gene assigned.
- ATP + IDP → ADP + ITP in the cytosol. Nucleoside diphosphate kinase  ATPIDP (EC 2.7.4.6), encoded by WP_012851898.1.
Subsystem: Purine metabolism

- Dihydroneopterin → Glycolaldehyde + 2 Amino 4 hydroxy 6 hydroxymethyl 7 8 dihydropteridine in the cytosol. Dihydroneopterin aldolase, encoded by WP_012854810.1.
Subsystem: Folate biosynthesis

- (S)-Dihydroorotate + Menaquinone 6 ⇌ Orotate + Menaquinol 6 in the cytosol. DHORD3 (EC 1.3.3.1), encoded by WP_012850676.1.
Subsystem: UTP/CTP de novo Synthesis

- GTP + 3 H2O → Formate + 2 H+ + Diphosphate + 2 5 Diamino 6 hydroxy 4 5 phosphoribosylamino pyrimidine in the cytosol. GTP cyclohydrolase II, encoded by WP_012853321.1 or WP_041441788.1.
- H+ + H2O + 2 5 Diamino 6 hydroxy 4 5 phosphoribosylamino pyrimidine → 5-Amino-6-(5'-phosphoribosylamino)uracil + Ammonium in the cytosol. Diaminohydroxyphosphoribosylaminopyrimidine deaminase, encoded by WP_012852185.1.
Subsystem: Riboflavin metabolism

- D-Fructose 1-phosphate ⇌ Dihydroxyacetone phosphate + D-Glyceraldehyde in the cytosol. D Fructose 1 phosphate D glyceraldehyde 3 phosphate lyase (EC 4.1.2.13), no gene assigned.
- GTP + H+ + D-Mannose 1-phosphate → GDP-D-mannose + Diphosphate in the cytosol. Mannose 1 phosphate guanylyltransferase (EC 2.7.7.13), encoded by WP_041439588.1 or WP_041440162.1.
Subsystem: Fructose and mannose metabolism

- Formate + NAD+ → CO2 + NADH in the cytosol. Formate dehydrogenase (EC 1.2.1.2), encoded by WP_012853854.1 and WP_012853855.1.
Subsystem: Methane metabolism

- CO2 + H+ + Ferredoxin (reduced form 4:2) → Formate + Ferredoxin (oxidized form 4:2) in the cytosol. Formate Dehydrogenase(Ferredoxin dependent), encoded by WP_012855109.1.
Subsystem: Wood Ljungadhl Pathway

- NADP+ + Reduced ferredoxin ⇌ H+ + NADPH + Oxidized ferredoxin in the cytosol. FRDO (EC 1.18.1.2), encoded by WP_012854701.1 and WP_012854702.1.
- D-Lactate + Menaquinone 6 → Pyruvate + Menaquinol 6 in the cytosol. LDH D1, no gene assigned.
Subsystem: Respiratory chain

- 5,6,7,8-Tetrahydrofolate + S Aminomethyldihydrolipoylprotein → 5,10-Methylenetetrahydrofolate + Ammonium + Dihydrolipolprotein in the cytosol. Glycine cleavage complex (EC 2.1.2.10), encoded by WP_012854159.1 or (WP_012854159.1 and WP_012854160.1).
Subsystem: One carbon pool by folate

- Glycolate + O2 → Glyoxylate + Hydrogen peroxide in the cytosol. Glycolate oxidase (EC 1.1.3.15), encoded by WP_012850500.1 or (WP_012853594.1 and WP_012853595.1 and WP_012853596.1).
- Glyoxylate + H2O + NAD+ → 2 H+ + NADH + Oxalate in the cytosol. Glyoxylate oxidase, encoded by WP_041440841.1.
Subsystem: Glyoxylate and dicarboxylate metabolism

- ATP + (R)-Glycerate → 3-Phospho-D-glycerate + ADP + H+ in the cytosol. Glycerate kinase (EC 2.7.1.31), encoded by WP_012853456.1.
- ATP + CoA + Oxalate → AMP + Oxalyl-CoA + Diphosphate in the cytosol. OXACOAL (EC 6.2.1.8), no gene assigned.
Subsystem: Glyoxylate Metabolism

- 1124 H2O + Glycogen (n=1500 repeat units) (glc alpha 1,4/6 glc) → 750 D-Glucose + 375 Maltose in the extracellular space. Glycogen hydrolysis by samylases, encoded by WP_012853902.1.
Subsystem: Glycogen Metabolism

- 3-hydroxycinnamic acid [extracellular space] + H+ [extracellular space] ⇌ 3-hydroxycinnamic acid [cytosol] + H+ [cytosol]. 3-hydroxycinnamic acid transport via proton symport, reversible, no gene assigned.
- 3-(3-hydroxy-phenyl)propionate [extracellular space] + H+ [extracellular space] ⇌ 3-(3-hydroxy-phenyl)propionate [cytosol] + H+ [cytosol]. 3-(3-hydroxyphenyl)propionate transport via proton symport, reversible, no gene assigned.
Subsystem: Putative Transporters

- Hydroxymethylglutaryl CoA → Acetoacetate + Acetyl-CoA in the cytosol. Hydroxymethylglutaryl-CoA lyase (EC 4.1.3.4), encoded by WP_012851331.1 or WP_012852326.1.
Subsystem: Terpenoid backbone biosynthesis

- Acetyl-CoA + 20 H+ + 7 Malonyl-CoA + 14 NADPH → 7 CO2 + 8 CoA + 6 H2O + Hexadecanoate (n-C16:0) + 14 NADP+ in the cytosol. B-ketoacyl synthetase (palmitate, n-C16:0) (EC 2.3.1.85), encoded by WP_012851998.1 and WP_012852437.1.
Subsystem: Fatty acid elongation

- Potassium [cytosol] + H+ [extracellular space] → H+ [cytosol] + Potassium [extracellular space]. Potassium transport out via proton antiport, encoded by WP_012850476.1 or WP_012854931.1 or WP_012854932.1 or WP_083789931.1.
- Nitrite [cytosol] → Nitrite [extracellular space]. Nitrite transport, extracellular, encoded by WP_012852764.1.
Subsystem: Channel-type facilitator

- H2O + Maltose → 2 D-Glucose in the cytosol. Alpha glucosidase (EC 3.2.1.20), encoded by WP_012852097.1.
- Maltose + Phosphate → D-Glucose + Beta D Glucose 1 phosphate in the cytosol. Maltose phosphorylase (EC 2.4.1.8), encoded by WP_012853146.1.
Subsystem: Starch and sucrose metabolism

- D-Glucose 6-phosphate → 1D-myo-Inositol 1-phosphate in the cytosol. Myo Inositol 1 phosphate synthase (EC 5.5.1.4), encoded by WP_012855254.1.
Subsystem: Inositol phosphate metabolism

- CoA + NAD+ + Propanal ⇌ H+ + NADH + Propanoyl-CoA in the cytosol. Methylmalonate-semialdehyde dehydrogenase (propanol) (EC 1.2.1.87), encoded by WP_012853701.1.
Subsystem: 1 2 Propanediol Catabolism

- CoA + Malonate semialdehyde + NAD+ → Acetyl-CoA + CO2 + NADH in the cytosol. Methylmalonate-semialdehyde dehydrogenase (malonic semialdehyde) (EC 1.2.1.27), encoded by WP_012853701.1.
Subsystem: Inositol Metabolism

- ATP + Deamino-NAD+ + L-Glutamine + H2O → AMP + L-Glutamate + H+ + NAD+ + Diphosphate in the cytosol. Nicotinate-mononucleotide adenylyltransferase (EC 6.3.5.1), encoded by WP_012853434.1.
- H2O + NMN → Phosphate + N Ribosylnicotinamide C11H15N2O5 in the cytosol. Nicotinamide ribonucleotide phosphohydrolase (EC 3.1.3.5), no gene assigned.
Subsystem: NAD Metabolism

- H+ + Nicotinate + 5-Phospho-alpha-D-ribose 1-diphosphate → Nicotinate D-ribonucleotide + Diphosphate in the cytosol. NAPRTase (EC 2.4.2.11), encoded by WP_012854189.1.
Subsystem: Nicotinate and nicotinamide metabolism

- H+ + Ammonia ⇌ Ammonium in the cytosol. Ammomnium proton dissociation, spontaneous (no gene).
Subsystem: Other

- ATP + H2O → ADP + H+ + Phosphate in the cytosol. Nucleoside-triphosphatase (ATP) (EC 3.6.4.9), encoded by WP_012850627.1 or WP_012852657.1 or WP_041442267.1.
- ATP + H2O → ADP + H+ + Phosphate in the cytosol. ATP maintenance requirement (EC 3.6.1.15, 3.6.1.3, 3.6.1.5), spontaneous (no gene).
Subsystem: Biomass and maintenance functions

- Nitrate + Reduced thioredoxin → H2O + Nitrite + Oxidized thioredoxin in the cytosol. NTRARz, encoded by WP_012854553.1.
Subsystem: Nitrite metabolism

- ATP + 2 H2O + 5-Oxoproline → ADP + L-Glutamate + H+ + Phosphate in the cytosol. 5-Oxoproline amidohydrolase (ATP-hydrolysing) (ir) (EC 3.5.2.9), encoded by WP_083789803.1.
Subsystem: Glutathione metabolism

- H+ + Pyruvate + Lipoamide → CO2 + S-Acetyldihydrolipoamide in the cytosol. Pyruvate dehydrogenase (lipoamide) (EC 1.2.4.1), encoded by WP_012854130.1 or (WP_012850714.1 and WP_012850715.1).
- CoA + S-Acetyldihydrolipoamide ⇌ Acetyl-CoA + Dihydrolipoamide in the cytosol. Pyruvate dehydrogenase (dihydrolipoamide) reversible (EC 2.3.1.12), no gene assigned.
Subsystem: Gluconeogenesis

- ATP + Diphosphate → ADP + Inorganic triphosphate in the cytosol. Polyphosphate kinase, encoded by WP_041440520.1.
Subsystem: Respiration

- D-4'-Phosphopantothenate + ATP + L-Cysteine → N-((R)-4-Phosphopantothenoyl)-L-cysteine + AMP + H+ + Diphosphate in the cytosol. 4'-Phosphopantothenate:L-cysteine ligase (EC 6.3.2.5), encoded by WP_012853331.1.
Subsystem: CoA Biosynthesis

- ATP + D-Ribulose 5-phosphate → ADP + H+ + D-Ribulose 1,5-bisphosphate in the cytosol. Phosphoribulokinase (EC 2.7.1.19), encoded by WP_083789809.1.
Subsystem: Calvin cycle/Pentose phosphate pathway

- 2 Hydrogen peroxide + Pyridoxamine → 2 H2O + Ammonium + 0.5 O2 + Pyridoxal in the cytosol. Pyridoxal oxidase (EC 1.4.3.5), encoded by WP_052305408.1.
Subsystem: Pyridoxine Metabolism

- O2 + D-Ribulose 1,5-bisphosphate → 2-Phosphoglycolate + 3-Phospho-D-glycerate + 2 H+ in the cytosol. Ribulose-bisphosphate carboxylase (EC 4.1.1.39), encoded by WP_012852015.1 and WP_012852016.1.
Subsystem: Carbon fixation

- Isochorismate + Succinic semialdehyde → 2-Succinyl-6-hydroxy-2,4-cyclohexadiene-1-carboxylate + Pyruvate in the cytosol. SHCHCS, encoded by WP_012852749.1.
- Fe2+ + Sirohydrochlorin 2 → 2 H+ + Siroheme in the cytosol. SHCHF2, encoded by WP_012851690.1.
Subsystem: Cofactor Metabolism

- H+ + NADPH + Succinyl-CoA ⇌ CoA + NADP+ + Succinic semialdehyde in the cytosol. Succinyl-coA reductase (NADPH) (EC 1.2.1.76), encoded by WP_041439363.1.
Subsystem: Oxidoreduction of electron transfer metabolites

- Hydrogen peroxide + Reduced thioredoxin → 2 H2O + Oxidized thioredoxin in the cytosol. Hydrogen peroxide reductase (thioredoxin) (EC 1.11.1.16), encoded by WP_012852170.1 or (WP_012852975.1 and WP_012854174.1) or (WP_012854174.1 and WP_086014616.1).
Subsystem: Cofactor and Prosthetic Group Metabolism

- ATP [cytosol] + H2O [cytosol] + L-Threonine [extracellular space] → ADP [cytosol] + H+ [cytosol] + Phosphate [cytosol] + L-Threonine [cytosol]. L-threonine transport via ABC system, encoded by WP_012853185.1 and WP_012853186.1 and WP_012853187.1 and WP_012853487.1 and WP_012853491.1.
Subsystem: ATP-driven transport

- 2-Oxoglutarate + L-Tryptophan ⇌ L-Glutamate + Indolepyruvate in the cytosol. Tryptophan transaminase (EC 2.6.1.27), encoded by WP_012852598.1 or WP_012853052.1 or WP_041441726.1 or WP_083790034.1.
Subsystem: Tryptophan metabolism

- 2 H+ + H2O + Urea → CO2 + 2 Ammonium in the cytosol. Urease (EC 3.5.1.5), encoded by (WP_012852416.1 and WP_012852419.1 and WP_012853528.1) or (WP_012853527.1 and WP_012853528.1 and WP_012853529.1).
Subsystem: UREA CYCLE